palmitate biosynthesis III

Organism: Citrus sinensis
Source: SweetorangeCyc enzyme list, placed on PMN pathways by enzyme name (computationally predicted pathway/genome database)

Steps:
1. an acetoacetyl-[acp] + NADPH + H+ => a (3R)-3-hydroxybutanoyl-[acp] + NADP+ (EC 1.1.1.100; RXN-9514)
   no enzyme is linked to this step in the database
2. a (3R)-3-hydroxybutanoyl-[acp] => H2O + a (2E)-but-2-enoyl-[acp] (EC 4.2.1.59; 4.2.1.58-RXN)
   no enzyme is linked to this step in the database
3. a (2E)-but-2-enoyl-[acp] + NADPH + H+ => a butanoyl-[acp] + NADP+ (EC 1.3.1.39, 1.3.1.10; RXN-9515)
   no enzyme is linked to this step in the database
4. a butanoyl-[acp] + a malonyl-[acp] + H+ => a 3-oxohexanoyl-[acp] + CO2 + a soluble [acyl-carrier protein] (EC 2.3.1.179, 2.3.1.41; RXN-9516)
   no enzyme is linked to this step in the database
5. a 3-oxohexanoyl-[acp] + NADPH + H+ => a (3R)-3-hydroxyhexanoyl-[acp] + NADP+ (EC 1.1.1.100; RXN-9518)
   no enzyme is linked to this step in the database
6. a (3R)-3-hydroxyhexanoyl-[acp] => a (2E)-hex-2-enoyl-[acp] + H2O (EC 4.2.1.59; RXN-9520)
   no enzyme is linked to this step in the database
7. a (2E)-hex-2-enoyl-[acp] + NADPH + H+ => a hexanoyl-[acp] + NADP+ (EC 1.3.1.39, 1.3.1.10; RXN-9521)
   no enzyme is linked to this step in the database
8. a hexanoyl-[acp] + a malonyl-[acp] + H+ => a 3-oxooctanoyl-[acp] + CO2 + a soluble [acyl-carrier protein] (EC 2.3.1.179, 2.3.1.41; RXN-9523)
   no enzyme is linked to this step in the database
9. a 3-oxooctanoyl-[acp] + NADPH + H+ => a (3R)-3-hydroxyoctanoyl-[acp] + NADP+ (EC 1.1.1.100; RXN-9524)
   no enzyme is linked to this step in the database
10. a (3R)-3-hydroxyoctanoyl-[acp] => a (2E)-oct-2-enoyl-[acp] + H2O (EC 4.2.1.59; 4.2.1.59-RXN)
   no enzyme is linked to this step in the database
11. a (2E)-oct-2-enoyl-[acp] + NADPH + H+ => an octanoyl-[acp] + NADP+ (EC 1.3.1.39, 1.3.1.10; RXN-9526)
   no enzyme is linked to this step in the database
12. an octanoyl-[acp] + a malonyl-[acp] + H+ => a 3-oxodecanoyl-[acp] + CO2 + a soluble [acyl-carrier protein] (EC 2.3.1.179, 2.3.1.41; RXN-9527)
   no enzyme is linked to this step in the database
13. a 3-oxodecanoyl-[acp] + NADPH + H+ => a (3R)-3-hydroxydecanoyl-[acp] + NADP+ (EC 1.1.1.100; RXN-9528)
   no enzyme is linked to this step in the database
14. a (3R)-3-hydroxydecanoyl-[acp] => a (2E)-dec-2-enoyl-[acp] + H2O (EC 4.2.1.59; RXN-9655)
   no enzyme is linked to this step in the database
15. a (2E)-dec-2-enoyl-[acp] + NADPH + H+ => a decanoyl-[acp] + NADP+ (EC 1.3.1.104, 1.3.1.10, 1.3.1.39; RXN-9530)
   no enzyme is linked to this step in the database
16. a decanoyl-[acp] + a malonyl-[acp] + H+ => a 3-oxododecanoyl-[acp] + CO2 + a soluble [acyl-carrier protein] (EC 2.3.1.179, 2.3.1.41; RXN-9531)
   no enzyme is linked to this step in the database
17. a 3-oxododecanoyl-[acp] + NADPH + H+ => a (3R)-3-hydroxydodecanoyl-[acp] + NADP+ (EC 1.1.1.100; RXN-9532)
   no enzyme is linked to this step in the database
18. a (3R)-3-hydroxydodecanoyl-[acp] => a (2E)-dodec-2-enoyl-[acp] + H2O (EC 4.2.1.59; RXN-9533)
   no enzyme is linked to this step in the database
19. a (2E)-dodec-2-enoyl-[acp] + NADPH + H+ => a dodecanoyl-[acp] + NADP+ (EC 1.3.1.104, 1.3.1.10, 1.3.1.39; RXN-9534)
   no enzyme is linked to this step in the database
20. a dodecanoyl-[acp] + a malonyl-[acp] + H+ => a 3-oxotetradecanoyl-[acp] + CO2 + a soluble [acyl-carrier protein] (EC 2.3.1.41, 2.3.1.179; RXN-9535)
   no enzyme is linked to this step in the database
21. a 3-oxotetradecanoyl-[acp] + NADPH + H+ => a (3R)-3-hydroxytetradecanoyl-[acp] + NADP+ (EC 1.1.1.100; RXN-9536)
   no enzyme is linked to this step in the database
22. a (3R)-3-hydroxytetradecanoyl-[acp] => a (2E)-tetradec-2-enoyl-[acp] + H2O (EC 4.2.1.59; RXN-9537)
   no enzyme is linked to this step in the database
23. a (2E)-tetradec-2-enoyl-[acp] + NADPH + H+ => a myristoyl-[acp] + NADP+ (EC 1.3.1.104, 1.3.1.10, 1.3.1.39; RXN-9538)
   no enzyme is linked to this step in the database
24. a myristoyl-[acp] + a malonyl-[acp] + H+ => a 3-oxohexadecanoyl-[acp] + CO2 + a soluble [acyl-carrier protein] (EC 2.3.1.179, 2.3.1.41; RXN-9539)
   no enzyme is linked to this step in the database
25. a 3-oxohexadecanoyl-[acp] + NADPH + H+ => a (3R)-3-hydroxyhexadecanoyl-[acp] + NADP+ (EC 1.1.1.100; RXN-9540)
   no enzyme is linked to this step in the database
26. a (3R)-3-hydroxyhexadecanoyl-[acp] => H2O + a (2E)-hexadec-2-enoyl-[acp] (EC 4.2.1.59; 4.2.1.61-RXN)
   no enzyme is linked to this step in the database
27. a (2E)-hexadec-2-enoyl-[acp] + NADPH + H+ => a palmitoyl-[acp] + NADP+ (EC 1.3.1.104, 1.3.1.10, 1.3.1.39; RXN-9542)
   no enzyme is linked to this step in the database
28. a palmitoyl-[acp] + H2O => palmitate + a soluble [acyl-carrier protein] + H+ (EC 3.1.2.14; RXN-9549)
   no enzyme is linked to this step in the database
29. palmitate + coenzyme A + ATP => palmitoyl-CoA + diphosphate + AMP (EC 6.2.1.3; RXN-9623)
   enzyme: palmitate-CoA ligase, encoded by ORANGE1.1G005406M.G, ORANGE1.1G005867M.G, ORANGE1.1G010455M.G, ORANGE1.1G004568M.G, ORANGE1.1G005468M.G, ORANGE1.1G005874M.G, ORANGE1.1G006047M.G

Genes (7): ORANGE1.1G005406M.G, ORANGE1.1G005867M.G, ORANGE1.1G010455M.G, ORANGE1.1G004568M.G, ORANGE1.1G005468M.G, ORANGE1.1G005874M.G, ORANGE1.1G006047M.G

Identifier: PWY-8279
Pathway class: Palmitate Biosynthesis
Linked pathways: an acetoacetyl-[acp] -> fatty acid biosynthesis initiation I
Evidence in the reference record: computational
